Bifidobacterium longum subsp. longum JCM 7055

Carbohydrate-active enzymes of this genome, by CAZy family (locus or protein name [GenBank protein]).
Taxonomy ID: 1679
Lineage: cellular organisms; Bacteria; Bacillati; Actinomycetota; Actinomycetes; Bifidobacteriales; Bifidobacteriaceae; Bifidobacterium; Bifidobacterium longum
Glycoside Hydrolases (GH) in 62 proteins; GlycosylTransferases (GT) in 23 proteins; Carbohydrate Esterases (CE) in 2 proteins; Carbohydrate-Binding Modules (CBM) in 11 proteins

GH2 (2): BL7055_04375 (fragment) [QOL60083.1]; BL7055_09005 [QOL58911.1]
GH3 (5): BL7055_01310 [QOL59387.1]; BL7055_01340 (fragment) [QOL60037.1]; BL7055_04620 [QOL59966.1]; BL7055_09105 [QOL58928.1]; BL7055_07810 [QOL58702.1]
GH5 (1): BL7055_07815 [QOL58703.1]
GH13 (9): BL7055_02725 [QOL59636.1]; BL7055_01130 [QOL59353.1]; BL7055_02010 (fragment) [QOL59511.1]; BL7055_01120 [QOL60034.1]; BL7055_02015 (fragment) [QOL59512.1]; BL7055_01970 [QOL59503.1]; BL7055_00365 [QOL59227.1]; BL7055_01995 [QOL59508.1]; BL7055_05280 [QOL58276.1]
GH20 (1): BL7055_08495 [QOL58821.1]
GH23 (1): BL7055_07150 [QOL58595.1]
GH25 (1): BL7055_06640 [QOL58506.1]
GH25+CBM50 (1): BL7055_10290 [QOL59139.1]
GH27 (1): BL7055_00870 (fragment) [QOL60032.1]
GH30 (1): BL7055_09110 (fragment) [QOL58929.1]
GH30+CBM13 (1): BL7055_00970 [QOL59329.1]
GH31 (3): BL7055_02030 [QOL59515.1]; BL7055_01940 [QOL59497.1]; BL7055_08485 [QOL58820.1]
GH32 (1): BL7055_08235 [QOL58775.1]
GH36 (2): BL7055_01125 [QOL59352.1]; BL7055_01190 [QOL59365.1]
GH38 (2): BL7055_07840 [QOL58708.1]; BL7055_07835 [QOL58707.1]
GH42 (2): BL7055_03360 [QOL59742.1]; BL7055_03850 [QOL59827.1]
GH43 (4): BL7055_01020 [QOL59338.1]; BL7055_02555 [QOL59605.1]; BL7055_01015 [QOL59337.1]; BL7055_00965 [QOL59328.1]
GH43+CBM22+CBM91 (1): BL7055_10235 [QOL60157.1]
GH43+GH43 (1): BL7055_01010 [QOL59336.1]
GH51 (4): BL7055_09870 [QOL59065.1]; BL7055_03860 [QOL59828.1]; BL7055_04065 [QOL60079.1]; BL7055_01930 [QOL59495.1]
GH53 (1): BL7055_03375 (fragment) [QOL59745.1]
GH77 (2): BL7055_10070 (MalQ) [QOL59104.1]; BL7055_02005 (MalQ) [QOL59510.1]
GH85 (1): BL7055_07805 [QOL58701.1]
GH101+CBM32 (1): BL7055_02295 [QOL59558.1]
GH112 (1): BL7055_09730 (GnpA) [QOL59038.1]
GH121 (1): BL7055_02550 [QOL59604.1]
GH125 (1): BL7055_07790 [QOL58698.1]
GH127 (2): BL7055_02545 (Hypba1) [QOL59603.1]; BL7055_00895 [QOL59316.1]
GH146 (1): BL7055_01860 [QOL59482.1]
GH172 (1): BL7055_01150 [QOL59357.1]
GH184 (1): BL7055_05345 [QOL58289.1]
GHnc (1): BL7055_03540 [QOL59772.1]
GT2 (10): BL7055_00705 [QOL59285.1]; BL7055_01795 [QOL59472.1]; BL7055_00805 [QOL59302.1]; BL7055_00750 [QOL59293.1]; BL7055_00680 [QOL59282.1]; BL7055_01285 [QOL59382.1]; BL7055_02465 [QOL59588.1]; BL7055_09540 [QOL59005.1]; BL7055_09530 [QOL59003.1]; BL7055_08560 [QOL58832.1]
GT4 (5): BL7055_04245 [QOL59895.1]; BL7055_03425 [QOL59753.1]; BL7055_03440 [QOL59755.1]; BL7055_03420 [QOL59752.1]; BL7055_05665 (GlgA) [QOL58346.1]
GT28 (1): BL7055_07875 [QOL58714.1]
GT35 (1): BL7055_01645 [QOL59444.1]
GT51 (2): BL7055_02195 [QOL60050.1]; BL7055_03595 [QOL59783.1]
GT119 (2): BL7055_07880 (FtsW) [QOL58715.1]; BL7055_01695 [QOL59454.1]
GTnc (2): BL7055_04735 [QOL59986.1]; BL7055_03455 [QOL59757.1]
CE9 (1): BL7055_07745 [QOL58690.1]
CEnc (1): BL7055_01490 [QOL59420.1]
CBM22+GH43+CBM6 (1): BL7055_10240 [QOL59133.1]
CBM48+GH13 (3): BL7055_10055 (GlgX) [QOL59101.1]; BL7055_04875 (GlgX) [QOL60088.1]; BL7055_04775 (GlgB) [QOL59993.1]
CBM50 (1): BL7055_07940 [QOL58727.1]